Isopentenyl diphosphate biosynthesis via DXP pathway in Vitis vinifera

Class: Isoprenoid biosynthesis. Proteins placed by automatic annotation (unreviewed entries).

Sub-pathway: isopentenyl diphosphate from 1-deoxy-D-xylulose 5-phosphate
Step 1 of 6: 1-deoxy-D-xylulose-5-phosphate reductoisomerase (EC 1.1.1.267). Genes: VIT_17s0000g08390 (D7SHS1)
  2-C-methyl-D-erythritol 4-phosphate + NADP(+) = 1-deoxy-D-xylulose 5-phosphate + NADPH + H(+) [RHEA:13717]
Step 4 of 6: 2-C-methyl-D-erythritol 2,4-cyclodiphosphate synthase (EC 4.6.1.12). Genes: VIT_02s0025g00380 (F6HUN3)
  4-CDP-2-C-methyl-D-erythritol 2-phosphate = 2-C-methyl-D-erythritol 2,4-cyclic diphosphate + CMP [RHEA:23864]

Not placed at a step:
Other members. Genes: VIT_12s0035g01950 (D7TGK2)
